(S)-allantoin degradation in Oceanobacillus sojae

Class: Nitrogen metabolism. Proteins placed by automatic annotation (unreviewed entries).

Sub-pathway: allantoate from (S)-allantoin
Step 1 of 1: allantoinase (EC 3.5.2.5). Genes: allB (OSO01_29270, A0A511ZL47)
  (S)-allantoin + H2O = allantoate + H(+) [RHEA:17029]
